AGORA2 Coprobacillus sp 29 1: Starch and sucrose metabolism
Organism: Coprobacillus sp 29 1
14 reactions and 24 genes.

- Maltose + maltotriose => D-glucose + Maltotetraose in the cytosol. Amylomaltase (maltotriose) (EC 2.4.1.25), encoded by 469596.3.peg.2827. MetaNetX MNXR94163.
- H2O + alpha-Methyl-D-glucoside <=> D-glucose + methanol in the cytosol. beta-glucosidase (methyl-alpha-D-glucoside) (EC 3.2.1.21), encoded by 469596.3.peg.11 or 469596.3.peg.127 or 469596.3.peg.240 or 469596.3.peg.2804 or 469596.3.peg.2812 or 469596.3.peg.2979 or (469596.3.peg.2986 and 469596.3.peg.67) or 469596.3.peg.490 or 469596.3.peg.537 or 469596.3.peg.601. MetaNetX MNXR94312.
- H2O + beta-Methylglucoside <=> D-glucose + methanol in the cytosol. beta-glucosidase (EC 3.2.1.21), encoded by 469596.3.peg.11 or 469596.3.peg.127 or 469596.3.peg.240 or 469596.3.peg.2804 or 469596.3.peg.2812 or 469596.3.peg.2979 or (469596.3.peg.2986 and 469596.3.peg.67) or 469596.3.peg.490 or 469596.3.peg.537 or 469596.3.peg.601. MetaNetX MNXR94313.
- Maltose + Maltotetraose => D-glucose + maltopentaose in the cytosol. Amylomaltase (maltotetraose) (EC 2.4.1.25), encoded by 469596.3.peg.2827. MetaNetX MNXR94164.
- Maltose + maltopentaose => D-glucose + Maltohexaose in the cytosol. Amylomaltase (maltopentaose) (EC 2.4.1.25), encoded by 469596.3.peg.2827. MetaNetX MNXR94165.
- Maltose + Maltohexaose => D-glucose + maltoheptaose in the cytosol. Amylomaltase (maltohexaose) (EC 2.4.1.25), encoded by 469596.3.peg.2827. MetaNetX MNXR94166.
- cellobiose + H2O => 2 D-glucose in the cytosol. 1,4-beta-D-Glucan glucohydrolase (EC 3.2.1.21), encoded by 469596.3.peg.11 or 469596.3.peg.127 or 469596.3.peg.240 or 469596.3.peg.2804 or 469596.3.peg.2812 or 469596.3.peg.2979 or (469596.3.peg.2986 and 469596.3.peg.67) or 469596.3.peg.490 or 469596.3.peg.537 or 469596.3.peg.601. MetaNetX MNXR6106.
- H2O + Sucrose 6-phosphate => D-Fructose + D-Glucose 6-phosphate in the cytosol. beta-fructofuranosidase (EC 3.2.1.26), encoded by 469596.3.peg.1252 or 469596.3.peg.2047 or (469596.3.peg.3803 and 469596.3.peg.3804 and 469596.3.peg.3805). MetaNetX MNXR82862.
- H2O + Maltose 6-phosphate => D-Glucose 6-phosphate + D-glucose in the cytosol. maltose-6-phosphate hydrolase (EC 3.2.1.122), encoded by 469596.3.peg.1583 or 469596.3.peg.1608 or 469596.3.peg.2078. MetaNetX MNXR93691.
- Acetyl-CoA + Maltose <=> Acetyl-maltose + CoA in the cytosol. maltose O-acetyltransferase (EC 2.3.1.79), encoded by 469596.3.peg.825. MetaNetX MNXR3392.
- H2O + alpha,alpha-Trehalose 6-phosphate => D-Glucose 6-phosphate + D-glucose in the cytosol. trehalose-6-phosphate hydrolase (EC 3.2.1.93), encoded by 469596.3.peg.1287. MetaNetX MNXR93690.
- H2O + Trehalose => 2 D-glucose in the cytosol. Alpha, Alpha-Trehalase (EC 3.2.1.28), no gene assigned. KEGG R06103; MetaNetX MNXR95163.
- Glycogen + H+ + phosphate <=> D-Glucose 1-phosphate + glycogen(n-1) in the cytosol. Glycogen phosphorylase (EC 2.4.1.1), encoded by 469596.3.peg.203.
- ADP alpha-D-glucoside(2-) + glycogen(n-1) <=> ADP + Glycogen in the cytosol. Glycogen synthase ADPGlc (EC 2.4.1.21), encoded by 469596.3.peg.2946.

Genes: 469596.3.peg.2827, 469596.3.peg.11, 469596.3.peg.127, 469596.3.peg.240, 469596.3.peg.2804, 469596.3.peg.2812, 469596.3.peg.2979, 469596.3.peg.2986, 469596.3.peg.67, 469596.3.peg.490, 469596.3.peg.537, 469596.3.peg.601, 469596.3.peg.1252, 469596.3.peg.2047, 469596.3.peg.3803, 469596.3.peg.3804, 469596.3.peg.3805, 469596.3.peg.203, 469596.3.peg.2946, 469596.3.peg.1583, 469596.3.peg.1608, 469596.3.peg.2078, 469596.3.peg.825, 469596.3.peg.1287